Biotin metabolism - Hyla sarda (Sardinian treefrog)
KEGG pathway hsq00780
Organism: Hyla sarda (Sardinian treefrog) (Eukaryotes > Animals > Amphibians > Anura)
The steps and any description are KEGG's general ones. This genome's genes are matched to them by orthology.
Only part of this genome's gene assignments is listed here.
Class: Metabolism > Metabolism of cofactors and vitamins

## Reactions
Malonyl-[acp] methyl ester => 3-Ketoglutaryl-[acp] methyl ester. Malonyl-[acp] methyl ester + Malonyl-[acyl-carrier protein] <=> 3-Ketoglutaryl-[acp] methyl ester + CO2 + Acyl-carrier protein (R10115, EC 2.3.1.179). Catalysed by 3-oxoacyl-[acyl-carrier-protein] synthase II: OXSM (130273359).
Glutaryl-[acp] methyl ester => 3-Ketopimeloyl-[acp] methyl ester. Glutaryl-[acp] methyl ester + Malonyl-[acyl-carrier protein] <=> 3-Ketopimeloyl-[acp] methyl ester + CO2 + Acyl-carrier protein (R10119, EC 2.3.1.179). Catalysed by 3-oxoacyl-[acyl-carrier-protein] synthase II: OXSM.
